Organism: Couchioplanes caeruleus subsp. caeruleus. Proteins placed by automatic annotation (unreviewed entries).

Member: assimilatory sulfite reductase (ferredoxin) (EC 1.8.7.1). Genes: BG844_01860 (A0A1K0H2X7)
  hydrogen sulfide + 6 oxidized [2Fe-2S]-[ferredoxin] + 3 H2O = sulfite + 6 reduced [2Fe-2S]-[ferredoxin] + 7 H(+) [RHEA:23132]

Pathway: nitrate reduction (assimilation) (nitrogen metabolism) in Couchioplanes caeruleus subsp. caeruleus.
